# Riboflavin metabolism - Lonsdalea britannica
KEGG pathway lbq00740
Organism: Lonsdalea britannica (Prokaryotes > Bacteria > Enterobacteria > Lonsdalea)
The steps and any description are KEGG's general ones. This genome's genes are matched to them by orthology.
Class: Metabolism > Metabolism of cofactors and vitamins

[Riboflavin biosynthesis, plants and bacteria, GTP => riboflavin/FMN/FAD (module M00125, complete in this genome)]
1. GTP => 2,5-Diamino-6-(5-phospho-D-ribosylamino)pyrimidin-4(3H)-one. GTP + 4 H2O <=> Formate + 2,5-Diamino-6-(5-phospho-D-ribosylamino)pyrimidin-4(3H)-one + 2 Orthophosphate (R00425, EC 3.5.4.25). Catalysed by GTP cyclohydrolase II: ribA (CKQ53_12800).
2. 2,5-Diamino-6-(5-phospho-D-ribosylamino)pyrimidin-4(3H)-one => 5-Amino-6-(5'-phosphoribosylamino)uracil. 2,5-Diamino-6-(5-phospho-D-ribosylamino)pyrimidin-4(3H)-one + H2O <=> 5-Amino-6-(5'-phosphoribosylamino)uracil + Ammonia (R03459, EC 3.5.4.26). Catalysed by diaminohydroxyphosphoribosylaminopyrimidine deaminase / 5-amino-6-(5-phosphoribosylamino)uracil reductase: ribD (CKQ53_09580).
3. 5-Amino-6-(5'-phosphoribosylamino)uracil => 5-Amino-6-(5'-phospho-D-ribitylamino)uracil. 5-Amino-6-(5'-phospho-D-ribitylamino)uracil + NADP+ <=> 5-Amino-6-(5'-phosphoribosylamino)uracil + NADPH + H+ (R03458, EC 1.1.1.193). Catalysed by diaminohydroxyphosphoribosylaminopyrimidine deaminase / 5-amino-6-(5-phosphoribosylamino)uracil reductase: ribD.
4. 5-Amino-6-(5'-phospho-D-ribitylamino)uracil => 5-Amino-6-(1-D-ribitylamino)uracil. 5-Amino-6-(5'-phospho-D-ribitylamino)uracil + H2O <=> 5-Amino-6-(1-D-ribitylamino)uracil + Orthophosphate (R07280, EC 3.1.3.104). Catalysed by FMN hydrolase / 5-amino-6-(5-phospho-D-ribitylamino)uracil phosphatase: CKQ53_03950.
5. New starting compound: D-Ribulose 5-phosphate => L-3,4-Dihydroxybutan-2-one 4-phosphate. D-Ribulose 5-phosphate <=> L-3,4-Dihydroxybutan-2-one 4-phosphate + Formate (R07281, EC 4.1.99.12). Catalysed by 3,4-dihydroxy 2-butanone 4-phosphate synthase: ribB (CKQ53_08625).
6. 5-Amino-6-(1-D-ribitylamino)uracil + L-3,4-Dihydroxybutan-2-one 4-phosphate => 6,7-Dimethyl-8-(D-ribityl)lumazine. 5-Amino-6-(1-D-ribitylamino)uracil + L-3,4-Dihydroxybutan-2-one 4-phosphate <=> 6,7-Dimethyl-8-(D-ribityl)lumazine + 2 H2O + Orthophosphate (R04457, EC 2.5.1.78). Catalysed by 6,7-dimethyl-8-ribityllumazine synthase: CKQ53_09585.
7. 6,7-Dimethyl-8-(D-ribityl)lumazine => Riboflavin. 2 6,7-Dimethyl-8-(D-ribityl)lumazine <=> Riboflavin + 5-Amino-6-(1-D-ribitylamino)uracil (R00066, EC 2.5.1.9). Catalysed by riboflavin synthase: CKQ53_12705.
8. Riboflavin => FMN. ATP + Riboflavin <=> ADP + FMN (R00549, EC 2.7.1.26). Catalysed by riboflavin kinase / FMN adenylyltransferase: ribF (CKQ53_02715).
9. FMN => FAD. ATP + FMN <=> Diphosphate + FAD (R00161, EC 2.7.7.2). Catalysed by riboflavin kinase / FMN adenylyltransferase: ribF.

[Further reactions]
FMN => Riboflavin. FMN + H2O <=> Riboflavin + Orthophosphate (R00548, EC 3.1.3.102, 3.1.3.2). Catalysed by 4-phytase / acid phosphatase: CKQ53_08705; FMN hydrolase / 5-amino-6-(5-phospho-D-ribitylamino)uracil phosphatase: CKQ53_03950.
Riboflavin => Reduced riboflavin. Reduced riboflavin + NADP+ <=> Riboflavin + NADPH + H+ (R05707, EC 1.5.1.41). Catalysed by NAD(P)H-flavin reductase: CKQ53_06080.
FMN => Reduced FMN. Reduced FMN + NAD+ <=> FMN + NADH + H+ (R05705, EC 1.5.1.39, 1.5.1.41). Catalysed by NAD(P)H-flavin reductase: CKQ53_06080; FMN reductase [NAD(P)H]: CKQ53_06870.
Dimethylallyl phosphate + Reduced FMN => Prenylated FMNH2. Dimethylallyl phosphate + Reduced FMN <=> Prenylated FMNH2 + Orthophosphate (R11225, EC 2.5.1.129). Catalysed by flavin prenyltransferase: CKQ53_11105, CKQ53_16860.
FMN => Reduced FMN. Reduced FMN + NADP+ <=> FMN + NADPH + H+ (R05706, EC 1.5.1.38, 1.5.1.39). Catalysed by FMN reductase: CKQ53_12415; FMN reductase [NAD(P)H]: CKQ53_06870.
Riboflavin => Reduced riboflavin. Reduced riboflavin + NAD+ <=> Riboflavin + NADH + H+ (R09750, EC 1.5.1.41). Catalysed by NAD(P)H-flavin reductase: CKQ53_06080.
Dimethylallyl diphosphate => Dimethylallyl phosphate. Dimethylallyl diphosphate + H2O <=> Dimethylallyl phosphate + Orthophosphate (R12896, EC 3.6.1.-). Catalysed by ADP-ribose diphosphatase: CKQ53_06790; phosphatase NudJ: CKQ53_14645.
Prenol => Dimethylallyl phosphate. Prenol + ATP <=> Dimethylallyl phosphate + ADP (R12897, EC 2.7.1.-). Catalysed by hydroxyethylthiazole kinase: CKQ53_17550.

[Modules complete in this genome]
Riboflavin biosynthesis, plants and bacteria, GTP => riboflavin/FMN/FAD (M00125)
